Organism: Lonicera japonica
Source: MapMan bin assignment (PLAZA 5.0)

Biosynthesis (167):
Lj1A1083G27, Lj1A1103T61, Lj1A1105T22, Lj1A1231T40, Lj1A221T48, Lj1A39T32, Lj1A572G29, Lj1A617G82, Lj1A618G32, Lj1A687T18, Lj1A723T13, Lj1A799T34, Lj1A872G53, Lj1A876G36, Lj1A914T43, Lj1C1202G13, Lj1C49G14, Lj1C685T11, Lj1C685T12, Lj1C888T3, Lj1C888T4, Lj1C924T12, Lj2A100T74, Lj2A1046T54, Lj2A1048T54,
Lj2A1080G35, Lj2A1084T15, Lj2A1184T85, Lj2A137G26, Lj2A240G35, Lj2A267T59, Lj2A27T67, Lj2A320T45, Lj2A394G34, Lj2A418T66, Lj2A424T68, Lj2A893T36, Lj2C115T7, Lj2C1160T10, Lj2C222T2, Lj2C513T6, Lj2C88T11, Lj2C993G6, Lj2C99G10, Lj2P259T13, Lj3A1057G78, Lj3A187G31, Lj3A639T17, Lj3A640T23, Lj3A728T53,
Lj3A734T59, Lj3A735T49, Lj3A851T66, Lj3C1015T9, Lj3C1034G14, Lj3C181G6, Lj3C639T4, Lj3C650T5, Lj3C651T3, Lj3C730T4, Lj3C781T0, Lj3C811G14, Lj3C860T0, Lj3C963T11, Lj4A114T83, Lj4A168T49, Lj4A222T51, Lj4A232T48, Lj4A607T48, Lj4A737T61, Lj4A750T29, Lj4A856T33, Lj4A891G50, Lj4C163T19, Lj4C241G1,
Lj4C309G3, Lj4C491G3, Lj4C64T5, Lj4C718T1, Lj4C726T2, Lj4C866G0, Lj4C914T8, Lj4C925G5, Lj4C98G11, Lj4P233T12, Lj4P288T14, Lj5A126T76, Lj5A185T60, Lj5A193T104, Lj5A195T74, Lj5A213T89, Lj5A286G23, Lj5A286G24, Lj5A435T23, Lj5A47T39, Lj5A680T25, Lj5C165G22, Lj5C235T6, Lj5C26G2, Lj6A608T68,
Lj6A608T71, Lj6A645T38, Lj6A645T39, Lj6A64T35, Lj6A668G44, Lj6A668G45, Lj6A727T93, Lj6A732T67, Lj6A736T83, Lj6C283G4, Lj6C380T12, Lj6C614G9, Lj6C687T4, Lj7A106T18, Lj7A107G21, Lj7A233T12, Lj7A234G38, Lj7A438G55, Lj7A526G81, Lj7A595G62, Lj7A616T60, Lj7A653T48, Lj7A682G50, Lj7C240T12, Lj7C477G7,
Lj7C483G0, Lj7C530T15, Lj7C733G5, Lj8A12G8, Lj8A136T94, Lj8A264G55, Lj8A266T18, Lj8A267T12, Lj8A3T12, Lj8A621G19, Lj8A66T51, Lj8A69G13, Lj8A78T46, Lj8C103T21, Lj8C110T8, Lj8C155G9, Lj8C167T13, Lj8C169T22, Lj8C60T2, Lj8C78T4, Lj8P177T19, Lj9A303T72, Lj9A321T83, Lj9A323T50, Lj9A361T59,
Lj9A377G93, Lj9A389T64, Lj9A414T84, Lj9A568G56, Lj9C258G8, Lj9C300T15, Lj9C323T5, Lj9C375G10, Lj9C477T17, Lj9C571T6, Lj9P408T30, Lj9P479T33, Lj9P521T29, Lju124A5T22, Lju41A59G25, Lju470A2T32, Lju912A1T31

Degradation (70):
Lj1A1147G28 Lj1A1186G50 Lj1A187G24 Lj1A293T13 Lj1A303T26 Lj1C1040T2 Lj1C108T10 Lj1C50T7 Lj1C712T2 Lj1C838T10 Lj1P738T9 Lj1P989T20 Lj2A15G76 Lj2A329T54 Lj2A424T68 Lj2A526T19 Lj2A607T36 Lj2A794T9 Lj2C1141T9 Lj2C226T17 Lj2C262G3 Lj2P323T47 Lj2P324T14 Lj3A1008G68 Lj3A106T10
Lj3C1G0 Lj3C32G4 Lj4A128T78 Lj4A168T49 Lj4A210T35 Lj4A750T29 Lj4A923G18 Lj4C923T7 Lj5A210T89 Lj5A308T32 Lj5A309G32 Lj5A309T26 Lj5A43T68 Lj5A5G4 Lj5A64T48 Lj5C228T6 Lj5C35T2 Lj5P137T52 Lj6A662T59 Lj6A680T85 Lj6A697T24 Lj6A794G97 Lj6A794T99 Lj6C823G8 Lj7A357T25
Lj7A531T56 Lj7A734T62 Lj7C139T4 Lj7C141T9 Lj7C555T7 Lj7C7T10 Lj8A144G64 Lj8A152T86 Lj8A167T45 Lj8C108G16 Lj8C196T8 Lj9A347G45 Lj9A731G44 Lj9C241G3 Lj9C460G15 Lj9C505T11 Lj9C735G12 Lj9E231T0 Lju237C1T7 Lju99C5T5

Racemization (2):
Lj2A189T33, Lj2A1175T53

MapMan bin: Amino acid metabolism
Identifier: 4
Child terms with annotated genes: Amino acid metabolism > biosynthesis (167); Amino acid metabolism > degradation (70); Amino acid metabolism > amino acid racemization (2)
